Protein biosynthesis > ribosome biogenesis > small ribosomal subunit (SSU) > SSU processome > pre-40S ribosomal subunit nuclear assembly > assembly factor (UTP7)
Prasinoderma coloniale, MapMan bin assignment (PLAZA 5.0)

Identifier: 17.1.3.2.1.10
Parent bin: Protein biosynthesis > ribosome biogenesis > small ribosomal subunit (SSU) > SSU processome > pre-40S ribosomal subunit nuclear assembly

Genes assigned to this bin (1):
- PRCOL_00001195
